Glycosaminoglycan biosynthesis - chondroitin sulfate / dermatan sulfate - Halyomorpha halys (brown marmorated stink bug)
KEGG pathway hhal00532
Organism: Halyomorpha halys (brown marmorated stink bug) (Eukaryotes > Animals > Insects > other Insecta)
Projected from a reference pathway through KEGG orthologs, so not all of it need apply to this organism.
Class: Metabolism > Glycan biosynthesis and metabolism

Glycosaminoglycan biosynthesis, linkage tetrasaccharide (module M00057, complete in this genome)
1) [Protein]-L-serine => (Xyl)1 (Ser)1. UDP-D-xylose + [Protein]-L-serine <=> UDP + G00154 (R05925, EC 2.4.2.26). Catalysed by protein xylosyltransferase: oxt (106678432).
2) (Xyl)1 (Ser)1 => (Gal)1 (Xyl)1 (Ser)1. UDP-D-galactose + G00154 <=> UDP + G00155 (R05926, EC 2.4.1.133). Catalysed by xylosylprotein 4-beta-galactosyltransferase: beta4GalT7 (106682624).
3) (Gal)1 (Xyl)1 (Ser)1 => (Gal)2 (Xyl)1 (Ser)1. UDP-D-galactose + G00155 <=> UDP + G00156 (R05927, EC 2.4.1.134). Catalysed by galactosylxylosylprotein 3-beta-galactosyltransferase: 106686435.
4) (Gal)2 (Xyl)1 (Ser)1 => (Gal)2 (GlcA)1 (Xyl)1 (Ser)1. UDP-D-glucuronate + G00156 <=> UDP + G00157 (R05928, EC 2.4.1.135). Catalysed by galactosylgalactosylxylosylprotein 3-beta-glucuronosyltransferase 3: 106679510.

Glycosaminoglycan biosynthesis, chondroitin sulfate backbone (module M00058, complete in this genome)
1) (Gal)2 (GlcA)1 (Xyl)1 (Ser)1 => (Gal)2 (GalNAc)1 (GlcA)1 (Xyl)1 (Ser)1. UDP-N-acetyl-D-galactosamine + G00157 <=> UDP + G00158 (R05929, EC 2.4.1.174). Catalysed by chondroitin sulfate N-acetylgalactosaminyltransferase 1/2: Csgalnact (106691779).
2) (Gal)2 (GalNAc)1 (GlcA)1 (Xyl)1 (Ser)1 => (Gal)2 (GalNAc)1 (GlcA)2 (Xyl)1 (Ser)1. UDP-D-glucuronate + G00158 <=> UDP + G00159 (R05931, EC 2.4.1.226). Catalysed by chondroitin polymerizing factor: Chpf (106683386); chondroitin sulfate synthase: Chsy (106678851).
3) (Gal)2 (GalNAc)1 (GlcA)2 (Xyl)1 (Ser)1 => (Gal)2 (GalNAc)2 (GlcA)2 (Xyl)1 (Ser)1. UDP-N-acetyl-D-galactosamine + G00159 <=> UDP + G00160 (R05932, EC 2.4.1.175). Catalysed by chondroitin polymerizing factor: Chpf; chondroitin sulfate synthase: Chsy.

Other genes on the map
  106685648: chondroitin 4-sulfotransferase 11 [K01017; EC 2.8.2.5]

Modules complete in this genome
  Glycosaminoglycan biosynthesis, linkage tetrasaccharide (M00057)
  Glycosaminoglycan biosynthesis, chondroitin sulfate backbone (M00058)
